Efferocytosis - Phaeoacremonium minimum
KEGG pathway tmn04148
Organism: Phaeoacremonium minimum (Eukaryotes > Fungi > Ascomycetes > Sordariomycetes)
Genes are placed on KEGG's reference pathway by orthology. The organism may not use every step.
Class: Cellular Processes > Transport and catabolism

Interactions and regulation (reference wiring, genes placed by orthology):
UCRPA7_1747 [DRS2] binds UCRPA7_320 [TMEM30].
UCRPA7_1747 [DRS2] changes state to Phosphatidylserine.
UCRPA7_8479 [RAB5B] binds UCRPA7_8383 [VPS3] group (UCRPA7_8383 [VPS3], UCRPA7_8475 [VPS8], UCRPA7_8186 [VPS11], UCRPA7_5324 [VPS16], UCRPA7_1700 [VPS18], UCRPA7_6529 [VPS33A]).
UCRPA7_151 [DUSP2S] inhibits UCRPA7_1938 [ERK].
UCRPA7_1938 [ERK] indirectly induces expression of UCRPA7_7553 [ATP2A].
UCRPA7_4856 [PQLC2] changes state to L-Arginine.
UCRPA7_8186 [VPS11] group (UCRPA7_8186 [VPS11], UCRPA7_5324 [VPS16], UCRPA7_1700 [VPS18], UCRPA7_6529 [VPS33A], UCRPA7_4091 [VPS39], UCRPA7_8071 [VPS41]) binds UCRPA7_5292 [RAB7A].

Genes:
UCRPA7_7104: putative sphingosine kinase protein [K04718; EC 2.7.1.91]
UCRPA7_1938: putative mitogen-activated protein kinase protein [K04371; EC 2.7.11.24]
UCRPA7_7553: putative calcium-translocating p-type atpase protein [K05853; EC 7.2.2.10]
UCRPA7_151: putative pps1 dual specificty phosphatase protein [K04459; EC 3.1.3.16, 3.1.3.48]
UCRPA7_1747: putative phospholipid-transporting atpase 1 protein [K14802; EC 7.6.2.1]
UCRPA7_320: putative lem3 cdc50 family protein [K26935]
UCRPA7_2833: putative rho gtpase protein [K04392]
UCRPA7_8479: putative rab5-like protein ypt5 protein [K07888]
UCRPA7_8383: putative tgf beta receptor associated protein [K20177]
UCRPA7_8475: putative vacuolar assembly sorting protein vps8 protein [K20178]
UCRPA7_8186: putative vacuolar membrane protein [K20179]
UCRPA7_5324: putative vacuolar protein sorting-associated protein [K20180]
UCRPA7_1700: putative vacuolar membrane protein pep3 protein [K20181]
UCRPA7_6529: putative vacuolar protein sorting-associated protein 33a protein [K20182]
UCRPA7_4091: putative spx domain-containing protein [K20183]
UCRPA7_8071: putative vacuolar assembly protein [K20184]
UCRPA7_5292: putative ras-like protein rab7 protein [K07897; EC 3.6.5.2]
UCRPA7_4856: putative vacuolar membrane pq loop repeat protein [K23678]
UCRPA7_3201: putative arginase protein [K01476; EC 3.5.3.1]
UCRPA7_4750: putative arginase protein [K01476; EC 3.5.3.1]
UCRPA7_6971: putative ornithine decarboxylase protein [K01581; EC 4.1.1.17]
UCRPA7_3404: putative cytochrome b-c1 complex subunit rieske protein [K00411; EC 7.1.1.8]
UCRPA7_4918: putative sterol esterase tgl1 protein [K01052; EC 3.1.1.13]
